One subsystem of AGORA2 Alistipes sp HGB5, a genome-scale metabolic model of Alistipes sp HGB5, version 2.01: 23 reactions and 16 genes.

1. Carbamoyl-Phosphate Synthase (Glutamine-Hydrolysing), EC 6.3.5.5
   2 ATP + L-glutamine + H2O + Bicarbonate => 2 ADP + Carbamoyl phosphate + L-glutamate + 2 H+ + phosphate  (cytosol)
   Genes: HMPREF9720_RS06150 and HMPREF9720_RS06155

2. aspartate carbamoyltransferase, EC 2.1.3.2
   L-aspartate + Carbamoyl phosphate => N-Carbamoyl-L-aspartate + H+ + phosphate  (cytosol)
   Genes: HMPREF9720_RS06120

3. Dihydroorotase, EC 3.5.2.3
   (S)-dihydroorotate + H2O <=> N-Carbamoyl-L-aspartate + H+  (cytosol)
   Genes: HMPREF9720_RS06160

4. CTP Synthase (Glutamine), EC 6.3.4.2
   ATP + L-glutamine + H2O + UTP => ADP + CTP + L-glutamate + 2 H+ + phosphate  (cytosol)
   Genes: HMPREF9720_RS13390

5. dihydoorotic acid dehydrogenase (quinone8), EC 1.3.5.2
   (S)-dihydroorotate + Ubiquinone-8 => Orotate + Ubiquinol-8  (cytosol)
   Genes: (HMPREF9720_RS06140 and HMPREF9720_RS06145) or HMPREF9720_RS01795

6. Orotidine-5-phosphate pyrophosphate phosphoribosyltransferase, EC 2.4.2.10
   Orotate + 5-Phospho-alpha-D-ribose 1-diphosphate => Orotidine 5-phosphate + Diphosphate  (cytosol)
   Genes: HMPREF9720_RS06125

7. Orotidine-5-Phosphate Decarboxylase, EC 4.1.1.23
   H+ + Orotidine 5-phosphate => CO2 + UMP  (cytosol)
   Genes: HMPREF9720_RS06135

8. dihydroorotic acid (menaquinone-8), EC 1.3.5.2
   (S)-dihydroorotate + Menaquinone 8 => Menaquinol 8 + Orotate  (cytosol)
   Genes: (HMPREF9720_RS06145 and HMPREF9720_RS06140) or HMPREF9720_RS01795

9. Uridine Kinase (ATP:Uridine), EC 2.7.1.213, 2.7.1.48
   ATP + Uridine => ADP + H+ + UMP  (cytosol)
   Genes: HMPREF9720_RS12335 or HMPREF9720_RS03025

10. cytidine kinase (dCTP:Cytidine), EC 2.7.1.48
   Cytidine + dCTP => CMP + dCDP + H+  (cytosol)
   Genes: HMPREF9720_RS12335

11. cytidine kinase (dUTP:Cytidine), EC 2.7.1.48
   Cytidine + dUTP => CMP + dUDP + H+  (cytosol)
   Genes: HMPREF9720_RS12335

12. cytidine kinase (dATP:Cytidine), EC 2.7.1.48
   Cytidine + dATP => CMP + dADP + H+  (cytosol)
   Genes: HMPREF9720_RS12335

13. cytidine kinase (dGTP:Cytidine), EC 2.7.1.48
   Cytidine + dGTP => CMP + dGDP + H+  (cytosol)
   Genes: HMPREF9720_RS12335

14. cytidine kinase (dTTP:Cytidine), EC 2.7.1.48
   Cytidine + dTTP => CMP + dTDP + H+  (cytosol)
   Genes: HMPREF9720_RS12335

15. uridine kinase (GTP:Uridine), EC 2.7.1.48
   GTP + Uridine => GDP + H+ + UMP  (cytosol)
   Genes: HMPREF9720_RS12335 or HMPREF9720_RS03025

16. uridine kinase (ITP:Uridine), EC 2.7.1.48
   ITP(3-) + Uridine => H+ + IDP(3-) + UMP  (cytosol)
   Genes: HMPREF9720_RS12335 or HMPREF9720_RS03025

17. uridine kinase (UTP:Uridine), EC 2.7.1.48
   Uridine + UTP => H+ + UDP + UMP  (cytosol)
   Genes: HMPREF9720_RS12335

18. uridine kinase (dCTP:Uridine), EC 2.7.1.48
   dCTP + Uridine => dCDP + H+ + UMP  (cytosol)
   Genes: HMPREF9720_RS12335

19. uridine kinase (dUTP:Uridine), EC 2.7.1.48
   dUTP + Uridine => dUDP + H+ + UMP  (cytosol)
   Genes: HMPREF9720_RS12335

20. uridine kinase (dATP:Uridine), EC 2.7.1.48
   dATP + Uridine => dADP + H+ + UMP  (cytosol)
   Genes: HMPREF9720_RS12335

21. uridine kinase (dGTP:Uridine), EC 2.7.1.48
   dGTP + Uridine => dGDP + H+ + UMP  (cytosol)
   Genes: HMPREF9720_RS12335

22. uridine kinase (dTTP:Uridine), EC 2.7.1.48
   dTTP + Uridine => dTDP + H+ + UMP  (cytosol)
   Genes: HMPREF9720_RS12335

23. yUMP synthetase, EC 4.2.1.70
   alpha-D-Ribose 5-phosphate + uracil <=> H2O + Pseudouridine 5-phosphate  (cytosol)
   Genes: (HMPREF9720_RS07620 and HMPREF9720_RS10130) or (HMPREF9720_RS02245 and HMPREF9720_RS03470 and unknown genes

Subsystem: Pyrimidine synthesis